A KEGG organism pathway
Organism: Prevotella herbatica (Prokaryotes > Bacteria > Bacteroidota > Prevotella)
Genes are placed on KEGG's reference pathway by orthology. The organism may not use every step.

## Reaction sequence 1
1. Chorismate => Anthranilate. Chorismate + Ammonia <=> Anthranilate + Pyruvate + H2O (R00985, EC 4.1.3.27). Catalysed by anthranilate synthase component I: prwr041_19410; anthranilate synthase component II: prwr041_19420. Alternatively: Chorismate + L-Glutamine <=> Anthranilate + Pyruvate + L-Glutamate (R00986, EC 4.1.3.27). Catalysed by anthranilate synthase component I: prwr041_19410; anthranilate synthase component II: prwr041_19420.
2. Anthranilate <=> N-(5-Phospho-D-ribosyl)anthranilate. N-(5-Phospho-D-ribosyl)anthranilate + Diphosphate <=> Anthranilate + 5-Phospho-alpha-D-ribose 1-diphosphate (R01073, EC 2.4.2.18). Catalysed by anthranilate phosphoribosyltransferase: trpD (prwr041_19360).
3. N-(5-Phospho-D-ribosyl)anthranilate <=> 1-(2-Carboxyphenylamino)-1-deoxy-D-ribulose 5-phosphate (R03509, EC 5.3.1.24). Catalysed by phosphoribosylanthranilate isomerase: trpF (prwr041_19380).
4. 1-(2-Carboxyphenylamino)-1-deoxy-D-ribulose 5-phosphate <=> Indoleglycerol phosphate. 1-(2-Carboxyphenylamino)-1-deoxy-D-ribulose 5-phosphate <=> Indoleglycerol phosphate + CO2 + H2O (R03508, EC 4.1.1.48). Catalysed by indole-3-glycerol phosphate synthase: prwr041_19370.
5. Indoleglycerol phosphate <=> L-Tryptophan. L-Serine + Indoleglycerol phosphate <=> L-Tryptophan + D-Glyceraldehyde 3-phosphate + H2O (R02722, EC 4.2.1.20). Catalysed by tryptophan synthase alpha chain: trpA (prwr041_19390); tryptophan synthase beta chain: trpB (prwr041_19400); tryptophan synthase beta chain: prwr041_05360.

## Reaction sequence 2 (genes listed for only part of it)
1. Phosphoenolpyruvate + D-Erythrose 4-phosphate => 2-Dehydro-3-deoxy-D-arabino-heptonate 7-phosphate. Reaction R01826. No gene is listed for this step.
2. 2-Dehydro-3-deoxy-D-arabino-heptonate 7-phosphate => 3-Dehydroquinate. 2-Dehydro-3-deoxy-D-arabino-heptonate 7-phosphate <=> 3-Dehydroquinate + Orthophosphate (R03083, EC 4.2.3.4). Catalysed by 3-dehydroquinate synthase: prwr041_26240.
3. 3-Dehydroquinate <=> 3-Dehydroshikimate. 3-Dehydroquinate <=> 3-Dehydroshikimate + H2O (R03084, EC 4.2.1.10). Catalysed by 3-dehydroquinate dehydratase II: aroQ (prwr041_10310).
4. 3-Dehydroshikimate <=> Shikimate. Reaction R02413. No gene is listed for this step.
5. Shikimate => Shikimate 3-phosphate. ATP + Shikimate <=> ADP + Shikimate 3-phosphate (R02412, EC 2.7.1.71). Catalysed by shikimate kinase: aroK (prwr041_12350).
6. Shikimate 3-phosphate <=> 5-O-(1-Carboxyvinyl)-3-phosphoshikimate. Phosphoenolpyruvate + Shikimate 3-phosphate <=> Orthophosphate + 5-O-(1-Carboxyvinyl)-3-phosphoshikimate (R03460, EC 2.5.1.19). Catalysed by 3-phosphoshikimate 1-carboxyvinyltransferase: aroA (prwr041_02960).
7. 5-O-(1-Carboxyvinyl)-3-phosphoshikimate => Chorismate. 5-O-(1-Carboxyvinyl)-3-phosphoshikimate <=> Chorismate + Orthophosphate (R01714, EC 4.2.3.5). Catalysed by chorismate synthase: aroC (prwr041_02270).

## Reaction sequence 3
1. Chorismate <=> Prephenate (R01715, EC 5.4.99.5). Catalysed by chorismate mutase: prwr041_01640.
2. Prephenate => Phenylpyruvate. Prephenate <=> Phenylpyruvate + H2O + CO2 (R01373, EC 4.2.1.51). Catalysed by prephenate dehydratase: prwr041_01660.
3. Phenylpyruvate <=> L-Phenylalanine. L-Phenylalanine + 2-Oxoglutarate <=> Phenylpyruvate + L-Glutamate (R00694, EC 2.6.1.1, 2.6.1.9). Catalysed by aspartate aminotransferase: prwr041_16020, prwr041_23550; histidinol-phosphate aminotransferase: hisC (prwr041_24070).

## Further reactions
  3-(4-Hydroxyphenyl)pyruvate <=> L-Tyrosine. L-Tyrosine + 2-Oxoglutarate <=> 3-(4-Hydroxyphenyl)pyruvate + L-Glutamate (R00734, EC 2.6.1.1, 2.6.1.9). Catalysed by aspartate aminotransferase: prwr041_16020, prwr041_23550; histidinol-phosphate aminotransferase: hisC.
  L-Arogenate => L-Phenylalanine. L-Arogenate <=> L-Phenylalanine + H2O + CO2 (R00691, EC 4.2.1.51). Catalysed by prephenate dehydratase: prwr041_01660.
  Indoleglycerol phosphate <=> Indole. Indoleglycerol phosphate <=> Indole + D-Glyceraldehyde 3-phosphate (R02340, EC 4.2.1.20). Catalysed by tryptophan synthase alpha chain: trpA; tryptophan synthase beta chain: trpB; tryptophan synthase beta chain: prwr041_05360.
  Indole => L-Tryptophan. L-Serine + Indole <=> L-Tryptophan + H2O (R00674, EC 4.2.1.20). Catalysed by tryptophan synthase alpha chain: trpA; tryptophan synthase beta chain: trpB; tryptophan synthase beta chain: prwr041_05360.

Name of this pathway: Phenylalanine, tyrosine and tryptophan biosynthesis - Prevotella herbatica
KEGG pathway pher00400
Class: Metabolism > Amino acid metabolism

## Modules complete in this genome
  Tryptophan biosynthesis, chorismate => tryptophan (M00023)
